Lipoprotein biosynthesis (signal peptide cleavage) in Crystallibacter crystallopoietes

Class: Protein modification. Proteins placed by automatic annotation (unreviewed entries).

Other members. Genes: lspA (SAMN04489742_0041, A0A1H0XK33), lspA (SAMN04489742_3714, A0A1H1FYS7), lspA (SAMN04489742_4405, A0A1H1GXH9)
